D-alanine biosynthesis in Anabaena cylindrica PCC 7122

Class: Amino-acid biosynthesis. Proteins placed by automatic annotation (unreviewed entries).

Sub-pathway: D-alanine from L-alanine
Step 1 of 1: alanine racemase (EC 5.1.1.1). Genes: Anacy_0520 (K9ZBW9)
  L-alanine = D-alanine [RHEA:20249]
